Arrhythmogenic right ventricular cardiomyopathy - Galeopterus variegatus (Sunda flying lemur)
KEGG pathway gvr05412
Organism: Galeopterus variegatus (Sunda flying lemur) (Eukaryotes > Animals > Mammals > Dermoptera)
Projected from a reference pathway through KEGG orthologs, so not all of it need apply to this organism.
Class: Human Diseases > Cardiovascular disease

Interactions and regulation (reference wiring, genes placed by orthology)
LAMA2/LAMA1 binds DAG1.
DAG1 binds DAG1.
SSPN binds the complex of SGCG/SGCZ + SGCB + SGCA/SGCE.
The complex of SGCG/SGCZ + SGCB + SGCA/SGCE binds DAG1.
CAV3 binds NOS1.
NOS1 binds the complex of SNTA1/SNTB1 + 103592846 [DTNA].
Calcium cation activates RYR2.
CDH2 binds CDH2.
CTNNB1 activates TCF7 group (TCF7, TCF7L1, TCF7L2, LEF1).
JUP activates TCF7 group.
DSC2 has lost its interaction with DSC2.
DSG2 has lost its interaction with DSG2.
DSC2 has lost its interaction with DSG2.
GJA1 binds GJA1.
DSG2 has lost its interaction with DSC2.

Genes
CTNNB1 (103600945): catenin beta-1 isoform X1 [K02105]
TCF7 (103592399): transcription factor 7 isoform X1 [K02620]
TCF7L1 (103585949): transcription factor 7-like 1 isoform X1 [K04490]
TCF7L2 (103589124): transcription factor 7-like 2 isoform X1 [K04491]
LEF1 (103593743): lymphoid enhancer-binding factor 1 isoform X1 [K04492]
CACNA1C (103595029): voltage-dependent L-type calcium channel subunit alpha-1C [K04850]
103603077: voltage-dependent calcium channel L type alpha-1D [K04851]
CACNA1F (103602700): voltage-dependent L-type calcium channel subunit alpha-1F [K04853]
CACNA1S (103597229): voltage-dependent L-type calcium channel subunit alpha-1S [K04857]
CACNA2D1 (103586524): voltage-dependent calcium channel subunit alpha-2/delta-1 [K04858]
CACNA2D2 (103593717): voltage-dependent calcium channel subunit alpha-2/delta-2 [K04859]
103603645: voltage-dependent calcium channel alpha-2/delta-3 [K04860]
CACNA2D4 (103590239): voltage-dependent calcium channel subunit alpha-2/delta-4 [K04861]
CACNB1 (103591194): voltage-dependent L-type calcium channel subunit beta-1 isoform X1 [K04862]
CACNB2 (103588190): voltage-dependent L-type calcium channel subunit beta-2 isoform X1 [K04863]
CACNB3 (103588862): voltage-dependent L-type calcium channel subunit beta-3 isoform X1 [K04864]
CACNB4 (103585423): voltage-dependent L-type calcium channel subunit beta-4 [K04865]
CACNG1 (103582054): voltage-dependent calcium channel gamma-1 subunit [K04866]
CACNG2 (103599709): voltage-dependent calcium channel gamma-2 subunit [K04867]
CACNG3 (103600501): voltage-dependent calcium channel gamma-3 subunit [K04868]
103581745: voltage-dependent calcium channel gamma-4 [K04869]
103610657: voltage-dependent calcium channel gamma-4 [K04869]
CACNG5 (103599846): voltage-dependent calcium channel gamma-5 subunit [K04870]
CACNG6 (103599661): voltage-dependent calcium channel gamma-6 subunit isoform X1 [K04871]
CACNG7 (103599662): voltage-dependent calcium channel gamma-7 subunit isoform X1 [K04872]
CACNG8 (103599668): voltage-dependent calcium channel gamma-8 subunit [K04873]
RYR2 (103587713): ryanodine receptor 2 isoform X1 [K04962]
LAMA2 (103587254): laminin subunit alpha-2 [K05637]
LAMA1 (103605977): LOW QUALITY PROTEIN: laminin subunit alpha-1 [K05637]
CTNNA2 (103592403): catenin alpha-2 [K05691]
CTNNA1 (103602369): catenin alpha-1 isoform X1 [K05691]
ACTG1 (103587384): actin, cytoplasmic 2 [K05692]
103593038: actin, cytoplasmic 1 [K05692]
ITGB1 (103601646): integrin beta-1 [K05719]
SLC8A1 (103589902): sodium/calcium exchanger 1 [K05849]
SLC8A3 (103595309): sodium/calcium exchanger 3 [K05849]
SLC8A2 (103601614): sodium/calcium exchanger 2 [K05849]
ATP2A3 (103587272): LOW QUALITY PROTEIN: sarcoplasmic/endoplasmic reticulum calcium ATPase 3 [K05853; EC 7.2.2.10]
ATP2A2 (103588685): LOW QUALITY PROTEIN: sarcoplasmic/endoplasmic reticulum calcium ATPase 2 [K05853; EC 7.2.2.10]
ATP2A1 (103595592): sarcoplasmic/endoplasmic reticulum calcium ATPase 1 [K05853; EC 7.2.2.10]
DAG1 (103589551): dystroglycan [K06265]
ITGA2B (103606240): integrin alpha-IIb [K06476]
ITGA1 (103591125): integrin alpha-1 [K06480]
ITGA2 (103591124): integrin alpha-2 [K06481]
ITGA3 (103589765): integrin alpha-3 isoform X1 [K06482]
103592980: integrin alpha-4-like [K06483]
ITGA5 (103603577): integrin alpha-5 [K06484]
103600955: integrin alpha-6 [K06485]
ITGAV (103604851): integrin alpha-V [K06487]
103606818: integrin alpha-V-like [K06487]
ITGB3 (103603628): integrin beta-3 [K06493]
ITGB4 (103585197): integrin beta-4 [K06525]
ITGA7 (103599053): integrin alpha-7 isoform X1 [K06583]
ITGA8 (103586296): integrin alpha-8 [K06584]
ITGA10 (103595867): integrin alpha-10 [K06586]
103610734: integrin alpha 11 [K06587]
ITGB5 (103594431): integrin beta-5 [K06588]
ITGB6 (103582319): integrin beta-6 [K06589]
ITGB7 (103592221): integrin beta-7 [K06590]
ITGB8 (103590521): integrin beta-8 isoform X1 [K06591]
CDH2 (103587968): cadherin-2 [K06736]
GJA1 (103585848): gap junction alpha-1 protein [K07372]
DSG2 (103588048): desmoglein 2 [K07597]
DSC2 (103597534): desmocollin-2 isoform X1 [K07601]
DES (103596778): desmin [K07610]
JUP (103589174): junction plakoglobin [K10056]
DSP (103596455): desmoplakin isoform X1 [K10381]
SGCG (103599956): gamma-sarcoglycan [K12564]
SGCA (103589769): alpha-sarcoglycan [K12565]
SGCB (103602625): beta-sarcoglycan [K12566]
103610416: emerin-like [K12569]
LMNA (103588864): lamin [K12641]
PKP2 (103593632): plakophilin 2 [K12642]
CAV3 (103610798): caveolin-3 [K12959]
NOS1 (103593457): nitric oxide synthase, brain [K13240; EC 1.14.13.39]
ACTN2 (103591030): alpha-actinin-2 isoform X1 [K21073]
103595566: alpha-actinin-3 [K21073]
SSPN (103597272): sarcospan [K22194]
SNTA1 (103586857): alpha-syntrophin [K24063]
SNTB1 (103596072): beta-syntrophin [K24064]
103592846: dystrobrevin alpha [K26998]
SGCE (103589636): epsilon-sarcoglycan [K27061]
SGCZ (103596505): zeta-sarcoglycan [K27062]
